Organism: Physcomitrium patens
Source: MapMan bin assignment (MapMan store resource 542)

Genes assigned to this bin (1):
- pp3c9_17460v3.1

MapMan bin: Multi-process regulation > ROP-GTPase regulatory system > RopGAP GTPase-activating activities > ROP-activating protein (RenGAP)
Identifier: 27.5.2.2
Parent bin: Multi-process regulation > ROP-GTPase regulatory system > RopGAP GTPase-activating activities
